Clusters of the STRING functional association network
Organism: Streptomyces coelicolor A3(2)
Each line gives the genes, then the name.

SCO2511, SCO2512, SCO2513, SCO2514, SCO2515 -> Mixed, incl. Domain of unknown function DUF397, and Domain of unknown function DUF5753
SCO2867, SCO2868, SCO2869, SCO2870, SCO2871, SCO2872 -> Mixed, incl. Putative ATP-grasp target RiPP, and ATP-grasp ribosomal peptide maturase, SAV-5884 family
SCP1.183c, SCP1.184, SCP1.185, SCP1.186, SCP1.187 -> Helix-turn-helix domain, and Helicase
SCO1489, SCO1540, SCO1541, SCO1542, SCO2924, SCO3158, SCO3175, SCO3610, SCO3611, SCO3926, SCO4035, SCO4036, SCO4037, SCO4038, SCO4039, SCO4040, SCO4184, SCO5561, SCO5621, SCO6722, SCO6723, SCO6724, SCO6725, SCO6726, SCO7175, SCO7289 -> Mixed, incl. Sporulation-specific cell division protein SsgB, and Sigma-70 region 3
SCO1489, SCO1540, SCO1541, SCO1542, SCO2924, SCO3158, SCO3175, SCO3610, SCO3611, SCO3926, SCO4184, SCO5561, SCO5621, SCO6722, SCO6723, SCO6724, SCO6725, SCO6726, SCO7175, SCO7289 -> Mixed, incl. Sporulation-specific cell division protein SsgB, and SURF1 family
SCO1489, SCO2924, SCO3158, SCO3175, SCO3610, SCO3611, SCO3926, SCO4184, SCO5561, SCO5621, SCO7175, SCO7289 -> Mixed, incl. Streptomyces sporulation and cell division protein, SsgA, and SURF1 family
SCO1489, SCO2924, SCO3158, SCO3926, SCO4184, SCO5621 -> Streptomyces sporulation and cell division protein, SsgA, and RNA polymerase activity
SCO6722, SCO6723, SCO6724, SCO6725, SCO6726 -> Mixed, incl. Single-stranded RNA binding, and YCII-related
SCO4035, SCO4036, SCO4037, SCO4038, SCO4039 -> Mixed, incl. Stress responsive A/B Barrel Domain, and tRNA-specific adenosine deaminase activity
SCO3306, SCO3307, SCO3309, SCO3310, SCO7723, SCO7724, SCO7725 -> Mixed, incl. Helix-turn-helix domain, and Protein of unknown function DUF4232
SCO4995, SCO4996, SCO4997, SCO4998, SCO4999 -> Mixed, incl. RNA polymerase sigma-E factor, actinobacteria, and Domain of unknown function DUF5753
SCO4170, SCO4171, SCO4172, SCO4173, SCO4174, SCO4175, SCO4176, SCO4177, SCO4178, SCO4179, SCO4180, SCO4181 -> Mostly uncharacterized, incl. Glycine cleavage T-protein/YgfZ, C-terminal, and Ferric-uptake regulator
SCO4170, SCO4171, SCO4172, SCO4178, SCO4179, SCO4180, SCO4181 -> Mixed, incl. Glycine cleavage T-protein/YgfZ, C-terminal, and Ferric-uptake regulator
SCO1610, SCO1611, SCO1612, SCO1613, SCO1614, SCO1615, SCO2914, SCO5057, SCO5977, SCO6960, SCO6961, SCO6962, SCO6963, SCO6964, SCO6965 -> Mixed, incl. Ammonia ligase activity, and Amino acid permease/ SLC12A domain
SCO4173, SCO4174, SCO4175, SCO4176, SCO4177 -> Mixed, incl. Domain of unknown function DUF397, and Domain of unknown function DUF5753
SCO6960, SCO6961, SCO6962, SCO6963, SCO6964, SCO6965 -> Mixed, incl. Protein of unknown function DUF3140, and Ammonia ligase activity
SCO3393, SCO3394, SCO3601, SCO3602, SCO4189, SCO4190, SCO4191, SCO4192, SCO4193, SCO4194, SCO4195, SCO5782, SCO5783, SCO7384, SCO7385 -> Mixed, incl. Cation/H+ exchanger, and Bacterial PH domain
SCO3601, SCO3602, SCO5782, SCO5783, SCO7384, SCO7385 -> Potassium/proton antiporter subunit KhtT, and Cation/H+ exchanger
SCO4189, SCO4190, SCO4191, SCO4192, SCO4193, SCO4194, SCO4195 -> Mixed, incl. Choline/ethanolamine kinase, and DNA helicase, UvrD/REP type
SCO1967, SCO1968, SCO1969, SCO1970, SCO1971, SCO1972, SCO7243, SCO7244, SCO7245, SCO7246, SCO7247, SCO7248, SCO7249 -> Mostly uncharacterized, incl. MHYT domain, and Methylated-DNA-[protein]-cysteine S-methyltransferase, active site
SCO7243, SCO7244, SCO7245, SCO7246, SCO7247, SCO7248, SCO7249 -> Mixed, incl. Immune inhibitor A peptidase M6, and Putative stress-induced transcription regulator
SCO1967, SCO1968, SCO1969, SCO1970, SCO1971, SCO1972 -> Mixed, incl. MHYT domain, and Methylated-DNA-[protein]-cysteine S-methyltransferase, active site
SCO0614, SCO0615, SCO0665, SCO6375, SCO6934, SCO6935, SCO6936, SCO6937, SCO6938, SCO6945, SCO6946, SCO6947, SCO6948 -> Mostly uncharacterized, incl. FAS1 domain, and Protein of unknown function DUF6082
SCO6934, SCO6935, SCO6936, SCO6937, SCO6938 -> Mixed, incl. Protein of unknown function DUF6082, and Acyl-CoA dehydrogenase, N-terminal domain
SCO0900, SCO1404, SCO1405, SCO1406, SCO1434, SCO1726, SCO1850, SCO1904, SCO1905, SCO2654, SCO2679, SCO2680, SCO2681, SCO2806, SCO2807, SCO2808, SCO2809, SCO2810, SCO2819, SCO2820, SCO2836, SCO2837, SCO4080, SCO4631, SCO4632, SCO4954, SCO5264, SCO5265, SCO5266, SCO5267, SCO5268, SCO5269, SCO5270, SCO5271, SCO5272, SCO5273, SCO5274, SCO5275, SCO5276, SCO5277, SCO5278, SCO5279, SCO5280, SCO5326, SCO5327, SCO5629, SCO5665, SCO6148, SCO7219, SCO7603 -> Mostly uncharacterized, incl. Tetratricopeptide repeat, and Chlorophyll metabolic process
SCO0900, SCO1404, SCO1405, SCO1406, SCO1434, SCO1726, SCO1904, SCO1905, SCO2654, SCO2679, SCO2680, SCO2681, SCO2806, SCO2807, SCO2808, SCO2809, SCO2810, SCO2819, SCO2820, SCO2836, SCO2837, SCO4080, SCO4631, SCO4632, SCO4954, SCO5326, SCO5327, SCO5629, SCO5665, SCO6148, SCO7219, SCO7603 -> Mostly uncharacterized, incl. Tetratricopeptide repeat, and Nuclease, putative, TT1808
SCO1404, SCO1405, SCO1406, SCO1434, SCO1726, SCO1904, SCO1905, SCO2679, SCO2680, SCO2681, SCO2836, SCO2837, SCO4080, SCO4632, SCO4954, SCO5629, SCO5665, SCO6148, SCO7219 -> Mixed, incl. Tetratricopeptide repeat, and ATPase, AAA-type, core
SCO1904, SCO1905, SCO2679, SCO2680, SCO2681, SCO2836, SCO2837, SCO4080, SCO4632, SCO4954, SCO6148 -> Mixed, incl. TIR domain, and Biotin synthase activity
SCO2836, SCO2837, SCO4080, SCO4632, SCO4954, SCO6148 -> Mixed, incl. Biotin synthase activity, and TIR domain
SCO1404, SCO1405, SCO1406, SCO1434, SCO1726, SCO5665 -> Mixed, incl. CbxX/CfxQ, and Hsp90 protein
SCO0900, SCO2654, SCO2806, SCO2807, SCO2808, SCO2809, SCO2810, SCO2819, SCO2820, SCO4631, SCO5326, SCO5327, SCO7603 -> Mostly uncharacterized, incl. AAA domain, and HNH endonuclease
SCO2806, SCO2807, SCO2808, SCO2809, SCO2810 -> Mixed, incl. AAA domain, and Sugar-phosphatase activity
SCO0900, SCO2654, SCO4631, SCO5326, SCO5327, SCO7603 -> Mixed, incl. HNH endonuclease, and DDE transposase sub-family
SCO1850, SCO5267, SCO5268, SCO5269, SCO5270, SCO5271, SCO5272, SCO5273, SCO5274, SCO5275, SCO5276, SCO5277, SCO5278, SCO5279, SCO5280 -> Mixed, incl. Chlorophyll metabolic process, and Trypsin-co-occurring domain 1
SCO5270, SCO5271, SCO5272, SCO5273, SCO5274, SCO5275 -> Mixed, incl. NB-ARC domain, and ATPase, dynein-related, AAA domain
SCO1610, SCO1611, SCO1613, SCO1614, SCO1615 -> Mixed, incl. Domain of unknown function DUF2510, and Transcription regulator Rrf2
SCO1850, SCO5276, SCO5277, SCO5278, SCO5279, SCO5280 -> Mixed, incl. ChlI/MoxR, AAA lid domain, and CHAT domain
SCO0244, SCO0644, SCO0732, SCO0752, SCO0762, SCO0929, SCO0930, SCO0932, SCO0933, SCO0986, SCO1121, SCO1355, SCO1567, SCO1568, SCO1569, SCO1571, SCO1572, SCO1573, SCO1574, SCO1575, SCO2207, SCO2217, SCO2341, SCO2342, SCO2343, SCO2495, SCO2572, SCO2591, SCO3168, SCO4589, SCO4633, SCO4634, SCO5913, SCO6647, SCO6648, SCO6649, SCO6650, SCO6651, SCO6652, SCO6653, SCO6654, SCO7569, SCO7646 -> Mostly uncharacterized, incl. Serine proteases, trypsin family, histidine active site, and Creatinine amidohydrolase
SCO0644, SCO0732, SCO0752, SCO0762, SCO0929, SCO0930, SCO0932, SCO0933, SCO0986, SCO1355, SCO1567, SCO1568, SCO1569, SCO1571, SCO1572, SCO1573, SCO1574, SCO1575, SCO2207, SCO2217, SCO2341, SCO2342, SCO2343, SCO2591, SCO3168, SCO4589, SCO5913, SCO7646 -> Mostly uncharacterized, incl. Serine proteases, trypsin family, histidine active site, and Domain of unknown function DUF1996
SCO0644, SCO0732, SCO0752, SCO0762, SCO0929, SCO0930, SCO0932, SCO0933, SCO0986, SCO1355, SCO2207, SCO2217, SCO2341, SCO2342, SCO2343, SCO2591, SCO3168, SCO4589, SCO5913, SCO7646 -> Mixed, incl. Serine proteases, trypsin family, histidine active site, and Domain of unknown function DUF1996
